One subsystem of EMBL GEMs Mycobacterium moriokaense CIP105393, a genome-scale metabolic model of Mycobacterium moriokaense CIP105393: 3 reactions and 2 genes.
The model file names no subsystems; reactions are grouped by the subsystem or pathway that their identifiers have in BiGG, VMH, KEGG or MetaCyc, so a group may be only a fragment of its pathway.

1. DCTP deaminase, EC 3.5.4.13
   CTP + H+ + H2O → Ammonium + UTP  (cytosol)
   Genes: WP_083152748.1

2. ITP:cytidine 5'-phosphotransferase, EC 2.7.1.48
   Cytidine + ITP → CMP + H+ + IDP  (cytosol)
   Genes: WP_083150508.1

3. Uridine kinase (ITP:Uridine), EC 2.7.1.48
   ITP + Uridine → H+ + IDP + UMP  (cytosol)
   Genes: WP_083150508.1

Genes: WP_083152748.1, WP_083150508.1

Subsystem: Pyrimidine metabolism